proanthocyanidins biosynthesis from flavanols

Organism: Oryza glaberrima
Source: OglaberrimaCyc enzyme list, placed on PMN pathways by enzyme name (computationally predicted pathway/genome database)

Reaction steps:
1. a (2R,3S,4S)-leucoanthocyanidin + 2-oxoglutarate + dioxygen => a (4S)- 2,3-dehydroflavan-3,4-diol + succinate + CO2 + H2O (EC 1.14.20.4; RXN-18348)
   enzyme: anthocyanidin synthase, encoded by ORGLA11G0104100, ORGLA01G0129300
2. a (4S)- 2,3-dehydroflavan-3,4-diol + H+ => an anthocyanidin with a 3-hydroxy group + H2O (RXN-18349; spontaneous)
3. an anthocyanidin with a 3-hydroxy group + 2 NAD(P)H + H+ => a (2R,3R)-flavan-3-ol + 2 NAD(P)+ (EC 1.3.1.77; RXN-10693)
   enzyme: anthocyanidin reductase, encoded by ORGLA07G0161400, ORGLA07G0163700
4. a (2R,3R)-flavan-3-ol + UDP-α-D-glucose => a (2R,3R)-flavan-3-ol-3'-O-glucoside + UDP + H+ (EC 2.4.1; RXN-17698)
   no enzyme is linked to this step in the database
5. a (2R,3S,4S)-leucoanthocyanidin + NADPH + H+ => a (2R,3S)-flavan-3-ol + NADP+ + H2O (EC 1.17.1.3; RXN-10692)
   enzyme: leucoanthocyanidin reductase, encoded by ORGLA03G0108300
6. a (2R,3S)-flavan-3-ol + UDP-α-D-glucose => a (2R,3S)-flavan-3-ol-3'-O-glucoside + UDP + H+ (EC 2.4.1; RXN-17699)
   no enzyme is linked to this step in the database
7. a (2R,3R)-flavan-3-ol-3'-O-glucoside + a (2R,3S)-flavan-3-ol-3'-O-glucoside + dioxygen => a proanthocyanidin + 2 H2O + 2 β-D-glucopyranose (RXN-10691)
   no enzyme is linked to this step in the database
   follows step 4

Genes (5): ORGLA11G0104100, ORGLA01G0129300, ORGLA07G0161400, ORGLA07G0163700, ORGLA03G0108300

Identifier: PWY-641
Pathway class: Proanthocyanidin Biosynthesis
Linked pathways: an anthocyanidin -> anthocyanin biosynthesis; (2R,3S,4S)-leucocyanidin -> leucopelargonidin and leucocyanidin biosynthesis; (2R,3S,4S)-leucopelargonidin -> leucopelargonidin and leucocyanidin biosynthesis
Evidence in the reference record: experimental
References: PMID 12376625, 12368498, 11549766, 11283341

Summary (from the reference record of this pathway):
Proanthocyanin biosynthesis occurs in Arabidopsis mainly in the seed coat. Proanthocyanidin is a condensed tannin, or polymeric flavonol.
